Vesicle trafficking > autophagosome formation > cargo recruitment > NBR1 autophagic adapter protein
Arabidopsis thaliana, MapMan bin assignment (Mercator4 X4, Ensembl Plants 39)

Identifier: 22.5.4.2
Parent bin: Vesicle trafficking > autophagosome formation > cargo recruitment

Genes assigned to this bin (1):
- NBR1 (ubiquitin-associated (UBA)/TS-N domain-containing protein / octicosapeptide/Phox/Bemp1 (PB1) domain-containing protein)
